# Cell wall organisation > hemicellulose > heteromannan > biosynthesis > galactoglucomannan galactosyltransferase (MUCI10)

Organism: Schrenkiella parvula
Source: MapMan bin assignment (PLAZA 5.0)

Genes assigned to this bin (2):
- Sp4g01940
- Sp7g35340

Identifier: 21.2.3.1.3
Parent bin: Cell wall organisation > hemicellulose > heteromannan > biosynthesis
